glycolysis/gluconeogenesis pathway
Pan paniscus, Rat Genome Database Pathway Ontology annotations

Those metabolic reactions involved in the energy-yielding conversion of glucose to pyruvate or in the formation of glucose from non-carbohydrate precursors such as pyruvate, lactate, citric acid cycle intermediates, the carbon skeleton of many amino acids. While many enzymes are shared by the two pathways, a few steps are carried out by pathway-specific enzymes. The two pathways are independently regulated.

Identifier: PW:0000025
Parent terms: is a glucose metabolic pathway
Child terms with annotated genes: glycolysis pathway (27); gluconeogenesis pathway (31)
Evidence codes: ISO sequence orthology

Genes annotated directly (4):
- FBP1 (fructose-bisphosphatase 1): ISO PMID:14342527
- MLXIPL (MLX interacting protein like): ISO PMID:11724780
- PCK1 (phosphoenolpyruvate carboxykinase 1): ISO PMID:16125296
- PFKL (phosphofructokinase, liver type): ISO PMID:14342527

Further genes annotated to more specific terms (39):
- SLC2A2 (solute carrier family 2 member 2)
- GAPDH (glyceraldehyde-3-phosphate dehydrogenase)
- PC (pyruvate carboxylase)
- ALDOB (aldolase, fructose-bisphosphate B)
- GPI (glucose-6-phosphate isomerase)
- PFKFB1 (6-phosphofructo-2-kinase/fructose-2,6-biphosphatase 1)
- GOT1 (glutamic-oxaloacetic transaminase 1)
- PGK1 (phosphoglycerate kinase 1)
- FBP2 (fructose-bisphosphatase 2)
- PGM1 (phosphoglucomutase 1)
- LOC100995352 (keratin-associated protein 10-2)
- PGAM1 (phosphoglycerate mutase 1)
- ENO2 (enolase 2)
- TPI1 (triosephosphate isomerase 1)
- BPGM (bisphosphoglycerate mutase)
- SLC25A11 (solute carrier family 25 member 11)
- G6PC1 (glucose-6-phosphatase catalytic subunit 1)
- MDH2 (malate dehydrogenase 2)
- PFKP (phosphofructokinase, platelet)
- PKLR (pyruvate kinase L/R)
- HK3 (hexokinase 3)
- GALM (galactose mutarotase)
- PFKM (phosphofructokinase, muscle)
- HK2 (hexokinase 2)
- PGAM2 (phosphoglycerate mutase 2)
- GOT2 (glutamic-oxaloacetic transaminase 2)
- MPC1 (mitochondrial pyruvate carrier 1)
- PFKFB4 (6-phosphofructo-2-kinase/fructose-2,6-biphosphatase 4)
- PFKFB2 (6-phosphofructo-2-kinase/fructose-2,6-biphosphatase 2)
- ENO1 (enolase 1)
- SLC37A4 (solute carrier family 37 member 4)
- PFKFB3 (6-phosphofructo-2-kinase/fructose-2,6-biphosphatase 3)
- GCK (glucokinase)
- PKM (pyruvate kinase M1/2)
- PANK1 (pantothenate kinase 1)
- LDHAL6A (lactate dehydrogenase A like 6A)
- PCK2 (phosphoenolpyruvate carboxykinase 2, mitochondrial)
- HK1 (hexokinase 1)
- G6PC3 (glucose-6-phosphatase catalytic subunit 3)
